One subsystem of Gut microbiome atlas model msp_0121, a genome-scale metabolic model of Oscillibacter sp. CAG:241 62 21 (metagenomic species pangenome msp_0121): 3 reactions.
The model file names no subsystems; reactions are grouped by the subsystem or pathway that their identifiers have in BiGG, VMH, KEGG or MetaCyc, so a group may be only a fragment of its pathway.

1. L-Lysine:NAD+ 6-oxidoreductase (deaminating), EC 1.4.1.18
   NADH + NH3 + H+ + Allysine -> H2O + NAD + L-Lysine  (cytosol)

2. L-Lysine:NAD+ 6-oxidoreductase (deaminating), EC 1.4.1.18
   H2O + NAD + L-Lysine <-> NADH + NH3 + H+ + 2-Aminoadipate 6-semialdehyde  (cytosol)

3. 2-Aminoadipate 6-semialdehyde, EC 1.4.1.18
   2-Aminoadipate 6-semialdehyde -> H2O + H+ + delta1-Piperideine-6-L-carboxylate  (cytosol)

Subsystem: Tropane, piperidine and pyridine alkaloid biosynthesis